EMBL GEMs Moritella viscosa: Glutamate metabolism
Organism: Moritella viscosa
5 reactions and 7 genes.
The model file names no subsystems; reactions are grouped by the subsystem or pathway that their identifiers have in BiGG, VMH, KEGG or MetaCyc, so a group may be only a fragment of its pathway.

reaction | equation | compartment | EC | gene rule | PMID
GLUNpp: Glutaminase | L-Glutamine + H2O => L-Glutamate + Ammonium | periplasm | 6.3.5.5 | ansA [WP_045110175_1] | -
GLNS: Glutamine synthetase | ATP + L-Glutamate + Ammonium => ADP + L-Glutamine + H+ + Phosphate | cytosol | 6.3.1.2 | glnA [WP_045108593_1] | -
GLUN: Glutaminase | L-Glutamine + H2O => L-Glutamate + Ammonium | cytosol | 6.3.5.5 | WP_045111483.1 or glsB [WP_045112040_1] | -
GLUDxi: Glutamate dehydrogenase  NAD | L-Glutamate + H2O + NAD+ => 2-Oxoglutarate + H+ + NADH + Ammonium | cytosol | 1.4.1.4 | WP_045110362.1 | -
GLUSy: Glutamate synthase (NADPH) | 2-Oxoglutarate + L-Glutamine + H+ + NADPH => 2 L-Glutamate + NADP+ | cytosol | 1.4.1.13 | gltB [WP_045111518_1] and BT797_RS09260 [WP_045111519_1] | -